A KEGG organism pathway
Organism: Rhodoferax koreensis (Prokaryotes > Bacteria > Betaproteobacteria > Rhodoferax)
The steps and any description are KEGG's general ones. This genome's genes are matched to them by orthology.

Reaction sequence 1:
1) D-Fructose 6-phosphate + D-Glyceraldehyde 3-phosphate <=> D-Erythrose 4-phosphate + D-Xylulose 5-phosphate (R01067, EC 2.2.1.1). Catalysed by transketolase: RD110_26485.
2) D-Erythrose 4-phosphate + D-Fructose 6-phosphate <=> Sedoheptulose 7-phosphate + D-Glyceraldehyde 3-phosphate. Sedoheptulose 7-phosphate + D-Glyceraldehyde 3-phosphate <=> D-Erythrose 4-phosphate + D-Fructose 6-phosphate (R08575, EC 2.2.1.2). Catalysed by transaldolase: RD110_06170.
3) Sedoheptulose 7-phosphate + D-Glyceraldehyde 3-phosphate <=> D-Ribose 5-phosphate + D-Xylulose 5-phosphate (R01641, EC 2.2.1.1). Catalysed by transketolase: RD110_26485.
4) D-Xylulose 5-phosphate <=> D-Ribulose 5-phosphate. D-Ribulose 5-phosphate <=> D-Xylulose 5-phosphate (R01529, EC 5.1.3.1). Catalysed by ribulose-phosphate 3-epimerase: RD110_04175.
5) D-Ribulose 5-phosphate <=> D-Ribose 5-phosphate. D-Ribose 5-phosphate <=> D-Ribulose 5-phosphate (R01056, EC 5.3.1.6). Catalysed by ribose 5-phosphate isomerase A: RD110_16205.

Reaction sequence 2 (genes listed for only part of it):
1) beta-D-Glucose 6-phosphate => D-Glucono-1,5-lactone 6-phosphate. beta-D-Glucose 6-phosphate + NADP+ <=> D-Glucono-1,5-lactone 6-phosphate + NADPH + H+ (R02736, EC 1.1.1.363, 1.1.1.49). Catalysed by glucose-6-phosphate 1-dehydrogenase: RD110_06165. Alternatively: beta-D-Glucose 6-phosphate + NAD+ <=> D-Glucono-1,5-lactone 6-phosphate + NADH + H+ (R10907, EC 1.1.1.363). Catalysed by glucose-6-phosphate 1-dehydrogenase: RD110_06165.
2) D-Glucono-1,5-lactone 6-phosphate => 6-Phospho-D-gluconate. Reaction R02035. No gene is listed for this step.
3) 6-Phospho-D-gluconate => D-Ribulose 5-phosphate. 6-Phospho-D-gluconate + NADP+ <=> D-Ribulose 5-phosphate + CO2 + NADPH + H+ (R01528, EC 1.1.1.44). Catalysed by 6-phosphogluconate dehydrogenase: RD110_15015. Alternatively: 6-Phospho-D-gluconate + NAD+ <=> D-Ribulose 5-phosphate + CO2 + NADH + H+ (R10221, EC 1.1.1.343). Catalysed by 6-phosphogluconate dehydrogenase: RD110_15015.
4) D-Ribulose 5-phosphate <=> D-Xylulose 5-phosphate. Reaction R01529 (RD110_04175), as in step 4 of reaction sequence 1.
5) From the product of step 3: D-Ribulose 5-phosphate <=> D-Ribose 5-phosphate. Reaction R01056 (RD110_16205), as in step 5 of reaction sequence 1.
6) D-Ribose 5-phosphate + D-Xylulose 5-phosphate <=> Sedoheptulose 7-phosphate + D-Glyceraldehyde 3-phosphate. Reaction R01641 (RD110_26485), as in step 3 of reaction sequence 1.
7) Sedoheptulose 7-phosphate + D-Glyceraldehyde 3-phosphate <=> D-Erythrose 4-phosphate + D-Fructose 6-phosphate. Reaction R08575 (RD110_06170), as in step 2 of reaction sequence 1.
8) D-Erythrose 4-phosphate + D-Xylulose 5-phosphate <=> D-Fructose 6-phosphate + D-Glyceraldehyde 3-phosphate. Reaction R01067 (RD110_26485), as in step 1 of reaction sequence 1.
9) D-Fructose 6-phosphate <=> alpha-D-Glucose 6-phosphate. alpha-D-Glucose 6-phosphate <=> D-Fructose 6-phosphate (R13199, EC 5.3.1.9). Catalysed by glucose-6-phosphate isomerase: RD110_06175.
10) alpha-D-Glucose 6-phosphate <=> beta-D-Glucose 6-phosphate (R02739, EC 5.3.1.9). Catalysed by glucose-6-phosphate isomerase: RD110_06175.

Reaction sequence 3 (genes listed for only part of it):
1) beta-D-Glucose 6-phosphate => D-Glucono-1,5-lactone 6-phosphate. Reaction R02736 (RD110_06165), as in step 1 of reaction sequence 2.
2) D-Glucono-1,5-lactone 6-phosphate => 6-Phospho-D-gluconate. Reaction R02035. No gene is listed for this step.
3) 6-Phospho-D-gluconate => 2-Dehydro-3-deoxy-6-phospho-D-gluconate. 6-Phospho-D-gluconate <=> 2-Dehydro-3-deoxy-6-phospho-D-gluconate + H2O (R02036, EC 4.2.1.12). Catalysed by phosphogluconate dehydratase: RD110_13150.
4) 2-Dehydro-3-deoxy-6-phospho-D-gluconate <=> D-Glyceraldehyde 3-phosphate + Pyruvate (R05605, EC 4.1.2.14). Catalysed by 2-dehydro-3-deoxyphosphogluconate aldolase / (4S)-4-hydroxy-2-oxoglutarate aldolase: RD110_13155.

Reaction sequence 4 (genes listed for only part of it):
1) D-Ribulose 5-phosphate + Formaldehyde <=> D-arabino-Hex-3-ulose 6-phosphate. Reaction R05338. No gene is listed for this step.
2) D-arabino-Hex-3-ulose 6-phosphate <=> D-Fructose 6-phosphate. Reaction R05339. No gene is listed for this step.
3) D-Fructose 6-phosphate => D-Fructose 1,6-bisphosphate. ATP + D-Fructose 6-phosphate <=> ADP + D-Fructose 1,6-bisphosphate (R00756, EC 2.7.1.11). Catalysed by ATP-dependent phosphofructokinase / diphosphate-dependent phosphofructokinase: RD110_01525.
4) D-Fructose 1,6-bisphosphate <=> D-Glyceraldehyde 3-phosphate. D-Fructose 1,6-bisphosphate <=> Glycerone phosphate + D-Glyceraldehyde 3-phosphate (R01068, EC 4.1.2.13). Catalysed by fructose-bisphosphate aldolase, class II: RD110_26010.

Further reactions:
  D-Ribose 5-phosphate <=> 5-Phospho-alpha-D-ribose 1-diphosphate. ATP + D-Ribose 5-phosphate <=> AMP + 5-Phospho-alpha-D-ribose 1-diphosphate (R01049, EC 2.7.6.1). Catalysed by ribose-phosphate pyrophosphokinase: RD110_20850.
  2-Dehydro-3-deoxy-D-gluconate => 2-Dehydro-3-deoxy-6-phospho-D-gluconate. ATP + 2-Dehydro-3-deoxy-D-gluconate <=> ADP + 2-Dehydro-3-deoxy-6-phospho-D-gluconate (R01541, EC 2.7.1.45). Catalysed by 2-dehydro-3-deoxygluconokinase: RD110_13205.
  D-Xylulose 5-phosphate => D-Glyceraldehyde 3-phosphate. D-Xylulose 5-phosphate + Orthophosphate <=> Acetyl phosphate + D-Glyceraldehyde 3-phosphate + H2O (R01621, EC 4.1.2.9). Catalysed by xylulose-5-phosphate/fructose-6-phosphate phosphoketolase: RD110_22855.
  D-Fructose 6-phosphate <=> D-Fructose 1,6-bisphosphate. Diphosphate + D-Fructose 6-phosphate <=> Orthophosphate + D-Fructose 1,6-bisphosphate (R00764, EC 2.7.1.90). Catalysed by ATP-dependent phosphofructokinase / diphosphate-dependent phosphofructokinase: RD110_01525.
  D-Fructose 1,6-bisphosphate => D-Fructose 6-phosphate. D-Fructose 1,6-bisphosphate + H2O <=> D-Fructose 6-phosphate + Orthophosphate (R00762, EC 3.1.3.11). Catalysed by fructose-1,6-bisphosphatase I: RD110_09185.
  alpha-D-Glucose 6-phosphate <=> beta-D-Fructose 6-phosphate (R02740, EC 5.3.1.9). Catalysed by glucose-6-phosphate isomerase: RD110_06175.
  D-Gluconic acid => 6-Phospho-D-gluconate. ATP + D-Gluconic acid <=> ADP + 6-Phospho-D-gluconate (R01737, EC 2.7.1.12). Catalysed by gluconokinase: RD110_09735, RD110_13340.
  D-Gluconic acid <=> 2-Keto-D-gluconic acid. D-Gluconic acid + NADP+ <=> 2-Keto-D-gluconic acid + NADPH + H+ (R01739, EC 1.1.1.215). Catalysed by glyoxylate/hydroxypyruvate/2-ketogluconate reductase: RD110_16315, RD110_09730.
  D-Gluconic acid => 2-Keto-D-gluconic acid. D-Gluconic acid + FAD <=> 2-Keto-D-gluconic acid + FADH2 (R01741, EC 1.1.99.3). Catalysed by gluconate 2-dehydrogenase alpha chain: RD110_02770; gluconate 2-dehydrogenase gamma chain: RD110_02775.
  D-Glycerate => 2-Phospho-D-glycerate. D-Glycerate + ATP <=> 2-Phospho-D-glycerate + ADP (R08572, EC 2.7.1.165). Catalysed by glycerate 2-kinase: RD110_16820.
  D-Glucono-1,5-lactone => D-Gluconic acid. D-Glucono-1,5-lactone + H2O <=> D-Gluconic acid (R01519, EC 3.1.1.17). Catalysed by gluconolactonase: RD110_07710, RD110_01595, RD110_13800, RD110_22610.
  D-Ribose <=> D-Ribose 5-phosphate. ATP + D-Ribose <=> ADP + D-Ribose 5-phosphate (R01051, EC 2.7.1.15). Catalysed by ribokinase: RD110_02555.
  alpha-D-Ribose 1-phosphate <=> D-Ribose 5-phosphate (R01057, EC 5.4.2.2). Catalysed by phosphoglucomutase: RD110_03095.
  Deoxyribose <=> 2-Deoxy-D-ribose 5-phosphate. 2-Deoxy-D-ribose 5-phosphate + ADP <=> Deoxyribose + ATP (R02750, EC 2.7.1.15). Catalysed by ribokinase: RD110_02555.
  D-Glucose => D-Glucono-1,5-lactone. D-Glucose + Ubiquinone <=> D-Glucono-1,5-lactone + Ubiquinol (R06620, EC 1.1.5.2). Catalysed by quinoprotein glucose dehydrogenase: RD110_24345.

Compounds on the reference map, across all species:
Pyruvate; D-Glucose; D-Fructose 6-phosphate; D-Ribose 5-phosphate; D-Glyceraldehyde 3-phosphate; 5-Phospho-alpha-D-ribose 1-diphosphate; D-Ribose; 3-Phospho-D-glycerate; D-Glucono-1,5-lactone; D-Ribulose 5-phosphate; 2-Dehydro-3-deoxy-D-gluconate; beta-D-Glucose; D-Xylulose 5-phosphate; D-Gluconic acid; D-Glycerate; D-Erythrose 4-phosphate; 6-Phospho-D-gluconate; D-Fructose 1,6-bisphosphate; D-Glyceraldehyde; alpha-D-Ribose 1-phosphate; 2-Phospho-D-glycerate; alpha-D-Glucose 6-phosphate; 2-Deoxy-D-ribose 1-phosphate; 2-Deoxy-D-ribose 5-phosphate; D-Ribose 1,5-bisphosphate; beta-D-Glucose 6-phosphate; D-Ribulose 1,5-bisphosphate; 6-Phospho-2-dehydro-D-gluconate; D-Glucono-1,5-lactone 6-phosphate; Deoxyribose; Sedoheptulose; 2-Amino-2-deoxy-D-gluconate; 2-Dehydro-3-deoxy-6-phospho-D-gluconate; Sedoheptulose 7-phosphate; D-arabino-Hex-3-ulose 6-phosphate; 2-Keto-D-gluconic acid; D-Glucosaminate-6-phosphate

Name of this pathway: Pentose phosphate pathway - Rhodoferax koreensis
KEGG pathway rhy00030
Class: Metabolism > Carbohydrate metabolism

The pentose phosphate pathway is a process of glucose turnover that produces NADPH as reducing equivalents and pentoses as essential parts of nucleotides. There are two different phases in the pathway. One is irreversible oxidative phase in which glucose-6P is converted to ribulose-5P by oxidative decarboxylation, and NADPH is generated. The other is reversible non-oxidative phase in which phosphorylated sugars are interconverted to generate xylulose-5P, ribulose-5P, and ribose-5P. Phosphoribosyl pyrophosphate (PRPP) formed from ribose-5P is an activated compound used in the biosynthesis of histidine and purine/pyrimidine nucleotides. This pathway map also shows the Entner-Doudoroff pathway where 6-P-gluconate is dehydrated and then cleaved into pyruvate and glyceraldehyde-3P.

Modules complete in this genome:
  PRPP biosynthesis, ribose-5P => PRPP (M00005)
  Pentose phosphate pathway, non-oxidative phase, fructose-6P => ribose-5P (M00007)

Related pathways:
  Glycolysis / Gluconeogenesis; Pentose and glucuronate interconversions; Galactose metabolism; Purine metabolism; Pyrimidine metabolism; Histidine metabolism; Glyoxylate and dicarboxylate metabolism; Vitamin B6 metabolism
